UDP-alpha-D-glucuronate biosynthesis in Meinhardsimonia xiamenensis

Class: Nucleotide-sugar biosynthesis. Proteins placed by automatic annotation (unreviewed entries).

Sub-pathway: UDP-alpha-D-glucuronate from UDP-alpha-D-glucose
Step 1 of 1: UDP-glucose 6-dehydrogenase (EC 1.1.1.22). Genes: SAMN05216257_101424 (A0A1G8YQV1)
  UDP-alpha-D-glucose + 2 NAD(+) + H2O = UDP-alpha-D-glucuronate + 2 NADH + 3 H(+) [RHEA:23596]
